Glycine, serine, alanine, and threonine metabolism in Streptomyces griseoaurantiacus M045
Subsystem of EMBL GEMs Streptomyces griseoaurantiacus M045, a genome-scale metabolic model of Streptomyces griseoaurantiacus M045. It holds 4 reactions and 4 genes.
The model file names no subsystems; reactions are grouped by the subsystem or pathway that their identifiers have in BiGG, VMH, KEGG or MetaCyc, so a group may be only a fragment of its pathway.

- L-2-Amino-3-oxobutanoate + CoA → Acetyl-CoA + Glycine in the cytosol. Glycine C acetyltransferase  irreversible (EC 2.3.1.37), encoded by OHB09_RS28250 [WP_006141020_1].
- L-Homoserine + NAD+ ⇌ L-Aspartate 4-semialdehyde + H+ + NADH in the cytosol. HSDx (EC 1.1.1.3), encoded by WP_040896420.1.
- L-Allo-threonine → Acetaldehyde + Glycine in the cytosol. L-allo-Threonine Aldolase (EC 4.1.2.5), encoded by OHB09_RS20180 [WP_040895574_1] or WP_040897415.1.
- L-Threonine → Acetaldehyde + Glycine in the cytosol. Threonine aldolase (EC 4.1.2.5), encoded by OHB09_RS20180 [WP_040895574_1] or WP_040897415.1.